Organism: Kluyvera georgiana ATCC 51603. Proteins placed by automatic annotation (unreviewed entries).

Sub-pathway: L-glutamate from L-proline
Step 2 of 2: L-glutamate gamma-semialdehyde dehydrogenase (EC 1.2.1.88); proline dehydrogenase (EC 1.5.5.2). Genes: M989_04414 (A0A1B7JCU4)
  L-glutamate 5-semialdehyde + NAD(+) + H2O = L-glutamate + NADH + 2 H(+) [RHEA:30235]
  L-proline + a quinone = (S)-1-pyrroline-5-carboxylate + a quinol + H(+) [RHEA:23784]

Pathway: L-proline degradation into L-glutamate (amino-acid degradation) in Kluyvera georgiana ATCC 51603.
